Organism: Asticcacaulis excentricus CB 48. Proteins placed by automatic annotation (unreviewed entries).

Sub-pathway: 2-oxobutanoate from pyruvate
Step 1 of 3: (R)-citramalate synthase (EC 2.3.3.21). Genes: Astex_2152 (E8RLZ1)
  pyruvate + acetyl-CoA + H2O = (3R)-citramalate + CoA + H(+) [RHEA:19045]

Sub-pathway: L-isoleucine from 2-oxobutanoate
Step 1 of 4: acetolactate synthase (EC 2.2.1.6). Genes: Astex_0713 (E8RRS8)
  2 pyruvate + H(+) = (2S)-2-acetolactate + CO2 [RHEA:25249]
Step 2 of 4: ketol-acid reductoisomerase (NADP(+)) (EC 1.1.1.86); ketol-acid reductoisomerase [NAD(P)(+)] (EC 1.1.1.383). Genes: Astex_1731 (E8RRF2)
  (2R)-2,3-dihydroxy-3-methylbutanoate + NADP(+) = (2S)-2-acetolactate + NADPH + H(+) [RHEA:22068]
Step 2 of 4: ketol-acid reductoisomerase (NADP(+)) (EC 1.1.1.86); ketol-acid reductoisomerase [NAD(P)(+)] (EC 1.1.1.383). Genes: ilvC (Astex_0714, E8RRS9)
  (2R)-2,3-dihydroxy-3-methylbutanoate + NADP(+) = (2S)-2-acetolactate + NADPH + H(+) [RHEA:22068]
  (2R,3R)-2,3-dihydroxy-3-methylpentanoate + NADP(+) = (S)-2-ethyl-2-hydroxy-3-oxobutanoate + NADPH + H(+) [RHEA:13493]
Step 3 of 4: dihydroxy-acid dehydratase (EC 4.2.1.9). Genes: ilvD (Astex_0717, E8RRT1)
  (2R)-2,3-dihydroxy-3-methylbutanoate = 3-methyl-2-oxobutanoate + H2O [RHEA:24809]
  (2R,3R)-2,3-dihydroxy-3-methylpentanoate = (S)-3-methyl-2-oxopentanoate + H2O [RHEA:27694]
Step 4 of 4: branched-chain-amino-acid transaminase (EC 2.6.1.42). Genes: ilvE (Astex_0710, E8RRS5)
  L-isoleucine + 2-oxoglutarate = (S)-3-methyl-2-oxopentanoate + L-glutamate [RHEA:24801]
  L-leucine + 2-oxoglutarate = 4-methyl-2-oxopentanoate + L-glutamate [RHEA:18321]
  L-valine + 2-oxoglutarate = 3-methyl-2-oxobutanoate + L-glutamate [RHEA:24813]

Pathway: L-isoleucine biosynthesis (amino-acid biosynthesis) in Asticcacaulis excentricus CB 48.
